SDC2
Organism: Homo sapiens
Modification: phosphorylation
Evidence: text mining, prediction, high-throughput screens or automatic expansion of pathway diagrams; not curated as such by hand; the effect may be indirect
Protein name: Syndecan-2

Proteins and sites reported downstream:
1. MAPK8: Thr183 [NCI-PID; PMID 15936998]; Tyr185 [NCI-PID; PMID 15936998]
2. SRC: Tyr419 [REACH; PMID 22471946]